Fatty acid biosynthesis in Algoriphagus faecimaris

Class: Lipid metabolism. Proteins placed by automatic annotation (unreviewed entries).

Member: beta-ketoacyl-[acyl-carrier-protein] synthase III (EC 2.3.1.180). Genes: fabH (SAMN04488104_101376, A0A1G6RNA7), fabH (SAMN04488104_10249, A0A1G6TUW2)
  malonyl-[ACP] + acetyl-CoA + H(+) = 3-oxobutanoyl-[ACP] + CO2 + CoA [RHEA:12080]
Member: 3-oxoacyl-[acyl-carrier-protein] reductase (EC 1.1.1.100). Genes: SAMN04488104_1002184 (A0A1G6N2M0)
  a (3R)-hydroxyacyl-[ACP] + NADP(+) = a 3-oxoacyl-[ACP] + NADPH + H(+) [RHEA:17397]
Member: beta-ketoacyl-[acyl-carrier-protein] synthase I (EC 2.3.1.41); beta-ketoacyl-[acyl-carrier-protein] synthase II (EC 2.3.1.179). Genes: SAMN04488104_101520 (A0A1G6S2G6)
  a fatty acyl-[ACP] + malonyl-[ACP] + H(+) = a 3-oxoacyl-[ACP] + holo-[ACP] + CO2 [RHEA:22836]
  (9Z)-hexadecenoyl-[ACP] + malonyl-[ACP] + H(+) = 3-oxo-(11Z)-octadecenoyl-[ACP] + holo-[ACP] + CO2 [RHEA:55040]
Other members. Genes: SAMN04488104_101374 (A0A1G6RPX4), acpP (SAMN04488104_101519, A0A1G6S1W3)
